Pathway: Aminoacyl-tRNA biosynthesis - Halorubrum lacusprofundi
KEGG pathway hla00970
Organism: Halorubrum lacusprofundi (Prokaryotes > Archaea > Methanobacteriota > Halorubrum)
Derived from the reference map by orthology, which does not show that the pathway is active here.
Class: Genetic Information Processing > Translation

## Reactions
* L-Tyrosine => L-Tyrosyl-tRNA(Tyr). ATP + L-Tyrosine + tRNA(Tyr) <=> AMP + Diphosphate + L-Tyrosyl-tRNA(Tyr) (R02918, EC 6.1.1.1). Catalysed by tyrosyl-tRNA synthetase: Hlac_2505.
* L-Alanine => L-Alanyl-tRNA. ATP + L-Alanine + tRNA(Ala) <=> AMP + Diphosphate + L-Alanyl-tRNA (R03038, EC 6.1.1.7). Catalysed by alanyl-tRNA synthetase: Hlac_2498, Hlac_0719.
* L-Arginine => L-Arginyl-tRNA(Arg). ATP + L-Arginine + tRNA(Arg) <=> AMP + Diphosphate + L-Arginyl-tRNA(Arg) (R03646, EC 6.1.1.19). Catalysed by arginyl-tRNA synthetase: Hlac_0169.
* L-Aspartate => L-Aspartyl-tRNA(Asn). ATP + L-Aspartate + tRNA(Asn) <=> AMP + Diphosphate + L-Aspartyl-tRNA(Asn) (R03647, EC 6.1.1.23). Catalysed by nondiscriminating aspartyl-tRNA synthetase: Hlac_1657.
* L-Asparaginyl-tRNA(Asn) => L-Aspartyl-tRNA(Asn). L-Asparaginyl-tRNA(Asn) + L-Glutamate + Orthophosphate + ADP <=> L-Aspartyl-tRNA(Asn) + L-Glutamine + ATP + H2O (R04212, EC 6.3.5.6). Catalysed by aspartyl-tRNA(Asn)/glutamyl-tRNA(Gln) amidotransferase subunit A: Hlac_0835; aspartyl-tRNA(Asn)/glutamyl-tRNA(Gln) amidotransferase subunit B: Hlac_0431; aspartyl-tRNA(Asn)/glutamyl-tRNA(Gln) amidotransferase subunit C: Hlac_0834.
* L-Cysteine => L-Cysteinyl-tRNA(Cys). ATP + L-Cysteine + tRNA(Cys) <=> AMP + Diphosphate + L-Cysteinyl-tRNA(Cys) (R03650, EC 6.1.1.16). Catalysed by cysteinyl-tRNA synthetase: Hlac_0291.
* Glutaminyl-tRNA => L-Glutamyl-tRNA(Gln). Glutaminyl-tRNA + L-Glutamate + Orthophosphate + ADP <=> L-Glutamyl-tRNA(Gln) + L-Glutamine + ATP + H2O (R03905, EC 6.3.5.7). Catalysed by aspartyl-tRNA(Asn)/glutamyl-tRNA(Gln) amidotransferase subunit A: Hlac_0835; aspartyl-tRNA(Asn)/glutamyl-tRNA(Gln) amidotransferase subunit B: Hlac_0431; aspartyl-tRNA(Asn)/glutamyl-tRNA(Gln) amidotransferase subunit C: Hlac_0834; glutamyl-tRNA(Gln) amidotransferase subunit E: Hlac_1472; glutamyl-tRNA(Gln) amidotransferase subunit D: Hlac_2140.
* Glycine => Glycyl-tRNA(Gly). ATP + Glycine + tRNA(Gly) <=> AMP + Diphosphate + Glycyl-tRNA(Gly) (R03654, EC 6.1.1.14). Catalysed by glycyl-tRNA synthetase: Hlac_0293.
* L-Histidine => L-Histidyl-tRNA(His). ATP + L-Histidine + tRNA(His) <=> AMP + Diphosphate + L-Histidyl-tRNA(His) (R03655, EC 6.1.1.21). Catalysed by histidyl-tRNA synthetase: Hlac_2219.
* L-Isoleucine => L-Isoleucyl-tRNA(Ile). ATP + L-Isoleucine + tRNA(Ile) <=> AMP + Diphosphate + L-Isoleucyl-tRNA(Ile) (R03656, EC 6.1.1.5). Catalysed by isoleucyl-tRNA synthetase: Hlac_0887.
* L-Leucine => L-Leucyl-tRNA. ATP + L-Leucine + tRNA(Leu) <=> AMP + Diphosphate + L-Leucyl-tRNA (R03657, EC 6.1.1.4). Catalysed by leucyl-tRNA synthetase: Hlac_0366.
* L-Lysine => L-Lysyl-tRNA. ATP + L-Lysine + tRNA(Lys) <=> AMP + Diphosphate + L-Lysyl-tRNA (R03658, EC 6.1.1.6). Catalysed by lysyl-tRNA synthetase, class I: Hlac_2387.
* L-Methionine => L-Methionyl-tRNA. ATP + L-Methionine + tRNA(Met) <=> AMP + Diphosphate + L-Methionyl-tRNA (R03659, EC 6.1.1.10). Catalysed by methionyl-tRNA synthetase: Hlac_0447.
* L-Methionyl-tRNA + 10-Formyltetrahydrofolate <=> Tetrahydrofolate + N-Formylmethionyl-tRNA (R03940, EC 2.1.2.9). Catalysed by methionyl-tRNA formyltransferase: Hlac_1070.
* L-Phenylalanine => L-Phenylalanyl-tRNA(Phe). ATP + L-Phenylalanine + tRNA(Phe) <=> AMP + Diphosphate + L-Phenylalanyl-tRNA(Phe) (R03660, EC 6.1.1.20). Catalysed by phenylalanyl-tRNA synthetase alpha chain: Hlac_2671; phenylalanyl-tRNA synthetase beta chain: Hlac_2670.
* L-Proline => L-Prolyl-tRNA(Pro). ATP + L-Proline + tRNA(Pro) <=> AMP + Diphosphate + L-Prolyl-tRNA(Pro) (R03661, EC 6.1.1.15). Catalysed by prolyl-tRNA synthetase: Hlac_0777.
* L-Serine => L-Seryl-tRNA(Ser). ATP + L-Serine + tRNA(Ser) <=> AMP + Diphosphate + L-Seryl-tRNA(Ser) (R03662, EC 6.1.1.11). Catalysed by seryl-tRNA synthetase: Hlac_2073.
* L-Threonine => L-Threonyl-tRNA(Thr). ATP + L-Threonine + tRNA(Thr) <=> AMP + Diphosphate + L-Threonyl-tRNA(Thr) (R03663, EC 6.1.1.3). Catalysed by threonyl-tRNA synthetase: Hlac_1764.
* L-Tryptophan => L-Tryptophanyl-tRNA(Trp). ATP + L-Tryptophan + tRNA(Trp) <=> AMP + Diphosphate + L-Tryptophanyl-tRNA(Trp) (R03664, EC 6.1.1.2). Catalysed by tryptophanyl-tRNA synthetase: Hlac_1863.
* L-Valine => L-Valyl-tRNA(Val). ATP + L-Valine + tRNA(Val) <=> AMP + Diphosphate + L-Valyl-tRNA(Val) (R03665, EC 6.1.1.9). Catalysed by valyl-tRNA synthetase: Hlac_0018.
* L-Aspartate => L-Aspartyl-tRNA(Asp). tRNA(Asp) + L-Aspartate + ATP <=> L-Aspartyl-tRNA(Asp) + Diphosphate + AMP (R05577, EC 6.1.1.23). Catalysed by nondiscriminating aspartyl-tRNA synthetase: Hlac_1657.
* L-Glutamate => L-Glutamyl-tRNA(Glu). tRNA(Glu) + L-Glutamate + ATP <=> L-Glutamyl-tRNA(Glu) + Diphosphate + AMP (R05578, EC 6.1.1.17). Catalysed by glutamyl-tRNA synthetase: Hlac_2322.
* L-Serine => L-Seryl-tRNA(Sec). ATP + L-Serine + tRNA(Sec) <=> AMP + Diphosphate + L-Seryl-tRNA(Sec) (R08218, EC 6.1.1.11). Catalysed by seryl-tRNA synthetase: Hlac_2073.

## Other genes on the map
* Hlac_R0013: tRNA-Ala [K14218]
* Hlac_R0002: tRNA-Ala [K14218]
* Hlac_R0059: tRNA-Ala [K14218]
* Hlac_R0030: tRNA-Ala [K14218]
* Hlac_R0021: tRNA-Ala [K14218]
* Hlac_R0010: tRNA-Arg [K14219]
* Hlac_R0056: tRNA-Arg [K14219]
* Hlac_R0022: tRNA-Arg [K14219]
* Hlac_R0039: tRNA-Arg [K14219]
* Hlac_R0045: tRNA-Arg [K14219]
* Hlac_R0012: tRNA-Asn [K14220]
* Hlac_R0008: tRNA-Asp [K14221]
* Hlac_R0009: tRNA-Asp [K14221]
* Hlac_R0005: tRNA-Cys [K14222]
* Hlac_R0057: tRNA-Gln [K14223]
* Hlac_R0015: tRNA-Gln [K14223]
* Hlac_R0050: tRNA-Glu [K14224]
* Hlac_R0032: tRNA-Glu [K14224]
* Hlac_R0023: tRNA-Gly [K14225]
* Hlac_R0047: tRNA-Gly [K14225]
* Hlac_R0052: tRNA-Gly [K14225]
* Hlac_R0037: tRNA-Gly [K14225]
* Hlac_R0041: tRNA-His [K14226]
* Hlac_R0026: tRNA-Ile [K14227]
* Hlac_R0024: tRNA-Leu [K14228]
* Hlac_R0027: tRNA-Leu [K14228]
* Hlac_R0044: tRNA-Leu [K14228]
* Hlac_R0054: tRNA-Leu [K14228]
* Hlac_R0046: tRNA-Leu [K14228]
* Hlac_R0040: tRNA-Lys [K14229]
* Hlac_R0055: tRNA-Lys [K14229]
* Hlac_R0019: tRNA-Met [K14230]
* Hlac_R0011: tRNA-Met [K14230]
* Hlac_R0049: tRNA-Met [K14230]
* Hlac_R0006: tRNA-Phe [K14231]
* Hlac_R0018: tRNA-Phe [K14231]
* Hlac_R0034: tRNA-Pro [K14232]
* Hlac_R0007: tRNA-Pro [K14232]
* Hlac_R0042: tRNA-Pro [K14232]
* Hlac_R0036: tRNA-Ser [K14233]
* Hlac_R0043: tRNA-Ser [K14233]
* Hlac_R0014: tRNA-Ser [K14233]
* Hlac_R0016: tRNA-Ser [K14233]
* Hlac_R0048: tRNA-Thr [K14234]
* Hlac_R0017: tRNA-Thr [K14234]
* Hlac_R0033: tRNA-Thr [K14234]
* Hlac_R0025: tRNA-Trp [K14235]
* Hlac_R0038: tRNA-Tyr [K14236]
* Hlac_R0035: tRNA-Val [K14237]
* Hlac_R0053: tRNA-Val [K14237]
* Hlac_R0051: tRNA-Val [K14237]
